Glycine, serine, alanine, and threonine metabolism in Pseudorhodobacter aquimaris KCTC 23043
Subsystem of EMBL GEMs Pseudorhodobacter aquimaris KCTC 23043, a genome-scale metabolic model of Pseudorhodobacter aquimaris KCTC 23043. It holds 3 reactions and 3 genes.
The model file names no subsystems; reactions are grouped by the subsystem or pathway that their identifiers have in BiGG, VMH, KEGG or MetaCyc, so a group may be only a fragment of its pathway.

1. HSDx, EC 1.1.1.3
   L-Homoserine + NAD+ <-> L-Aspartate 4-semialdehyde + H+ + NADH  (cytosol)
   Genes: WP_050527638.1

2. L-allo-Threonine Aldolase (THRA2i), EC 4.1.2.5
   L-Allo-threonine -> Acetaldehyde + Glycine  (cytosol)
   Genes: WP_050526725.1

3. Threonine aldolase (THRAi), EC 4.1.2.5
   L-Threonine -> Acetaldehyde + Glycine  (cytosol)
   Genes: WP_050526239.1 or WP_050526725.1